Path2Models BMID000000141588: Styrene degradation
Organism: Meyerozyma guilliermondii (strain ATCC 6260 / CBS 566 / DSM 6381 / JCM 1539 / NBRC 10279 / NRRL Y-324)
3 reactions and 6 genes.
The model assigns no subsystems; reactions are grouped by the KEGG pathway of their KEGG reaction, so a group may be only a fragment of its pathway. Arrows are two-way because the pipeline did not curate directions.

1. Phenylacetaldehyde:NAD+ oxidoreductase (MNXR652_i), EC 1.2.1.39, 1.2.1.5
   H2O + phenylacetaldehyde + NAD(+) ⇌ 2 H(+) + NADH(2-) + phenylacetate  (intracellular)
   Genes: PGUG_00081
   KEGG R02536

2. R05487 (MNXR16142_i), EC 1.14.13.-
   H2O + (2-hydroxyphenyl)acetate + NAD(+) ⇌ H(+) + NADH(2-) + dioxygen + phenylacetate  (intracellular)
   Genes: PGUG_01534 or PGUG_05169
   KEGG R05487

3. 2-phenylacetamide amidohydrolase (MNXR706_i), EC 3.5.1.4
   H(+) + H2O + 2-phenylacetamide ⇌ H(+) + NH4(+) + phenylacetate  (intracellular)
   Genes: PGUG_00823 or PGUG_05637 or PGUG_05814
   KEGG R02540